Organism: Penicillium brasilianum. Proteins placed by automatic annotation (unreviewed entries).

Member: enoyl-CoA hydratase 2 (EC 4.2.1.119); (3R)-hydroxyacyl-CoA dehydrogenase (EC 1.1.1.n12). Genes: PMG11_01641 (A0A0F7TEW4)
  a (3R)-3-hydroxyacyl-CoA = a (2E)-enoyl-CoA + H2O [RHEA:26526]
  a (3R)-3-hydroxyacyl-CoA + NAD(+) = a 3-oxoacyl-CoA + NADH + H(+) [RHEA:32711]
Other members. Genes: PMG11_06188 (A0A0F7TR90)

Pathway: fatty acid beta-oxidation (lipid metabolism) in Penicillium brasilianum.
